# Fluorobenzoate degradation - Mycobacterium vicinigordonae
KEGG pathway mgor00364
Organism: Mycobacterium vicinigordonae (Prokaryotes > Bacteria > Actinomycetota > Mycobacterium)
The steps and any description are KEGG's general ones. This genome's genes are matched to them by orthology.
Class: Metabolism > Xenobiotics biodegradation and metabolism

## Reactions
5-Fluoromuconolactone => 2-Maleylacetate. 5-Fluoromuconolactone + H2O <=> 2-Maleylacetate + Hydrofluoric acid (R08120, EC 3.1.1.45). Catalysed by carboxymethylenebutenolidase: H0P51_16335.
4-Fluoromuconolactone => 2-Maleylacetate. 4-Fluoromuconolactone + H2O <=> 2-Maleylacetate + Hydrofluoric acid (R08121, EC 3.1.1.45). Catalysed by carboxymethylenebutenolidase: H0P51_16335.
